Organism: Bacteriovorax stolpii DSM 12778, genome GCF_002872415.1 (Bdellovibrionota); 1 of 3 orthologous groups of one pathway present.

- SrkA, Homoserine kinase (COG2334; EC 2.7.1.39): C0V70_RS13120 (WP_102244316.1, 342 aa), C0V70_RS16350 (WP_102244940.1, 315 aa)
  L-homoserine + ATP = O-phospho-L-homoserine + ADP + H(+)
Not found in this genome: ThrB (COG0083), ThrC (COG0498)

Pathway or system: Threonine biosynthesis.
